Amino sugar and nucleotide sugar metabolism in Methanothrix soehngenii GP6
Subsystem of KBase model GCF_000204415.1, a genome-scale metabolic model of Methanothrix soehngenii GP6. It holds 8 reactions and 13 genes.
The model file names no subsystems; reactions are grouped by the subsystem or pathway that their identifiers have in BiGG, VMH, KEGG or MetaCyc, so a group may be only a fragment of its pathway.

1. Acetyl-CoA:D-glucosamine-1-phosphate N-acetyltransferase (rxn03638_c0), EC 2.3.1.157
   Acetyl-CoA + D-Glucosamine1-phosphate -> CoA + H+ + N-Acetyl-D-glucosamine1-phosphate  (cytosol)
   Genes: glmU

2. UTP:N-acetyl-alpha-D-glucosamine-1-phosphate uridylyltransferase (rxn00293_c0), EC 2.7.7.23
   UTP + N-Acetyl-D-glucosamine1-phosphate <-> PPi + UDP-N-acetylglucosamine  (cytosol)
   Genes: glmU

3. UDP-N-acetyl-D-glucosamine 2-epimerase (rxn00292_c0), EC 3.2.1.183, 5.1.3.14
   H2O + UDP-N-acetylglucosamine -> UDP + N-Acetyl-D-mannosamine  (cytosol)
   Genes: MCON_RS03690 and MCON_RS03760 and MCON_RS03675 and MCON_RS03715 and MCON_RS03800

4. UDP-N-acetyl-D-glucosamine 4-epimerase (rxn00295_c0), EC 5.1.3.2, 5.1.3.7
   UDP-N-acetylglucosamine <-> UDP-N-acetyl-D-galactosamine  (cytosol)
   Genes: MCON_RS05265 and MCON_RS06215 and MCON_RS05255 and MCON_RS08005 and MCON_RS07840 and MCON_RS13675

5. UDP-N-acetyl-D-glucosamine 2-epimerase (rxn00297_c0), EC 5.1.3.14
   UDP-N-acetylglucosamine <-> UDP-N-acetyl-D-mannosamine  (cytosol)
   Genes: MCON_RS03690 and MCON_RS03760 and MCON_RS03675 and MCON_RS03715 and MCON_RS03800

6. Phosphoenolpyruvate:UDP-N-acetyl-D-glucosamine 1-carboxyvinyl-transferase (rxn00461_c0), EC 2.5.1.7
   UDP-N-acetylglucosamine + Phosphoenolpyruvate -> Phosphate + UDP-N-acetylglucosamine enolpyruvate  (cytosol)

7. UDP-N-acetylmuramate:NADP+ oxidoreductase (rxn02285_c0), EC 1.1.1.158, 1.3.1.98
   NADPH + H+ + UDP-N-acetylglucosamine enolpyruvate -> NADP + UDP-MurNAc  (cytosol)

8. D-Glucosamine 1-phosphate 1,6-phosphomutase (rxn01485_c0), EC 5.4.2.10
   D-Glucosamine1-phosphate <-> D-Glucosamine phosphate  (cytosol)
   Genes: MCON_RS03135